RNA polymerase - Pseudomonas hormoni
KEGG pathway phom03020
Organism: Pseudomonas hormoni (Prokaryotes > Bacteria > other Gammaproteobacteria > Pseudomonas)
Genes are placed on KEGG's reference pathway by orthology. The organism may not use every step.
Only part of this genome's gene assignments is listed here.
Class: Genetic Information Processing > Transcription

[Genes]
* rpoA (KJF94_23430): DNA-directed RNA polymerase subunit alpha [K03040; EC 2.7.7.6]
* rpoB (KJF94_23590): DNA-directed RNA polymerase subunit beta [K03043; EC 2.7.7.6]
* rpoC (KJF94_23585): DNA-directed RNA polymerase subunit beta' [K03046; EC 2.7.7.6]
* rpoZ (KJF94_25835): DNA-directed RNA polymerase subunit omega [K03060; EC 2.7.7.6]
